# Protein homeostasis > ubiquitin-proteasome system > membrane-associated protein degradation > ER-associated protein degradation (ERAD) > HRD1 E3 ubiquitin ligase complex

Organism: Allium sativum
Source: MapMan bin assignment (PLAZA 5.0)

Protein homeostasis > ubiquitin-proteasome system > membrane-associated protein degradation > ER-associated protein degradation (ERAD) > HRD1 E3 ubiquitin ligase complex > E3 ubiquitin ligase component HRD1 (3):
- Asa8G01506
- Asa2G05522
- Asa6G06801

Protein homeostasis > ubiquitin-proteasome system > membrane-associated protein degradation > ER-associated protein degradation (ERAD) > HRD1 E3 ubiquitin ligase complex > E2 ubiquitin-conjugating component Ubc7/13/14 (2):
- Asa2G01450
- Asa4G00392

Protein homeostasis > ubiquitin-proteasome system > membrane-associated protein degradation > ER-associated protein degradation (ERAD) > HRD1 E3 ubiquitin ligase complex > adaptor protein component HRD3 (2):
- Asa0G05099
- Asa7G03511

Protein homeostasis > ubiquitin-proteasome system > membrane-associated protein degradation > ER-associated protein degradation (ERAD) > HRD1 E3 ubiquitin ligase complex > substrate recruitment component OS9 (2):
Asa6G04331, Asa5G04881

Protein homeostasis > ubiquitin-proteasome system > membrane-associated protein degradation > ER-associated protein degradation (ERAD) > HRD1 E3 ubiquitin ligase complex > associated plant-specific component EBS7 (4):
- Asa0G00925
- Asa3G03691
- Asa5G04987
- Asa7G04042

Protein homeostasis > ubiquitin-proteasome system > membrane-associated protein degradation > ER-associated protein degradation (ERAD) > HRD1 E3 ubiquitin ligase complex > associated plant-specific component PAWH (4):
- Asa6G04931
- Asa6G00709
- Asa6G04205
- Asa6G03342

Identifier: 19.2.4.2.1
Parent bin: Protein homeostasis > ubiquitin-proteasome system > membrane-associated protein degradation > ER-associated protein degradation (ERAD)
Child terms with annotated genes: Protein homeostasis > ubiquitin-proteasome system > membrane-associated protein degradation > ER-associated protein degradation (ERAD) > HRD1 E3 ubiquitin ligase complex > E3 ubiquitin ligase component HRD1 (3); Protein homeostasis > ubiquitin-proteasome system > membrane-associated protein degradation > ER-associated protein degradation (ERAD) > HRD1 E3 ubiquitin ligase complex > E2 ubiquitin-conjugating component Ubc7/13/14 (2); Protein homeostasis > ubiquitin-proteasome system > membrane-associated protein degradation > ER-associated protein degradation (ERAD) > HRD1 E3 ubiquitin ligase complex > adaptor protein component HRD3 (2); Protein homeostasis > ubiquitin-proteasome system > membrane-associated protein degradation > ER-associated protein degradation (ERAD) > HRD1 E3 ubiquitin ligase complex > substrate recruitment component OS9 (2); Protein homeostasis > ubiquitin-proteasome system > membrane-associated protein degradation > ER-associated protein degradation (ERAD) > HRD1 E3 ubiquitin ligase complex > associated plant-specific component EBS7 (4); Protein homeostasis > ubiquitin-proteasome system > membrane-associated protein degradation > ER-associated protein degradation (ERAD) > HRD1 E3 ubiquitin ligase complex > associated plant-specific component PAWH (4)
